Organism: Aliidiomarina minuta. Proteins placed by automatic annotation (unreviewed entries).

Sub-pathway: heme O from protoheme
Step 1 of 1: heme o synthase (EC 2.5.1.141). Genes: cyoE (CWE09_08855, A0A432W9X8)
  heme b + (2E,6E)-farnesyl diphosphate + H2O = Fe(II)-heme o + diphosphate [RHEA:28070]

Pathway: heme O biosynthesis (porphyrin-containing compound metabolism) in Aliidiomarina minuta.
